Glycosphingolipid biosynthesis - globo and isoglobo series - Sciurus vulgaris (Eurasian red squirrel)
KEGG pathway svul00603
Organism: Sciurus vulgaris (Eurasian red squirrel)
Projected from a reference pathway through KEGG orthologs, so not all of it need apply to this organism.
Only part of this genome's gene assignments is listed here.
Class: Metabolism > Glycan biosynthesis and metabolism

## Reactions
* Lactosylceramide => iGb3-Cer. UDP-D-galactose + Lactosylceramide <=> UDP + iGb3-Cer (R11320, EC 2.4.1.87). Catalysed by alpha-1,3-galactosyltransferase 2: A3GALT2 (306656039).
* Globotriaosylceramide => Lactosylceramide. H2O + Globotriaosylceramide <=> D-Galactose + Lactosylceramide (R05961, EC 3.2.1.22). Catalysed by alpha-galactosidase: GLA (306651421).
* (Gal)4 (GalNAc)1 (Glc)1 (GlcNAc)1 (Cer)1 => (Gal)4 (GalNAc)1 (Glc)1 (GlcNAc)1 (LFuc)1 (Cer)1. GDP-L-fucose + G00103 <=> GDP + G00104 (R05904, EC 2.4.1.152). Catalysed by 4-galactosyl-N-acetylglucosaminide 3-alpha-L-fucosyltransferase: FUT9 (306665540).
